Tetrahydrofolate interconversion in Mohoua ochrocephala

Class: One-carbon metabolism. Proteins placed by automatic annotation (unreviewed entries).

Member: glycine hydroxymethyltransferase (EC 2.1.2.1). Genes: Shmt1 (MOHOCH_R03527, A0A7K7WX16)
  (6R)-5,10-methylene-5,6,7,8-tetrahydrofolate + glycine + H2O = (6S)-5,6,7,8-tetrahydrofolate + L-serine [RHEA:15481]
Member: methylenetetrahydrofolate reductase (NADPH) (EC 1.5.1.53); methylenetetrahydrofolate reductase [NAD(P)H] (EC 1.5.1.20). Genes: Mthfr (MOHOCH_R01743, A0A7K7X088)
  (6S)-5-methyl-5,6,7,8-tetrahydrofolate + NADP(+) = (6R)-5,10-methylene-5,6,7,8-tetrahydrofolate + NADPH + H(+) [RHEA:19817]
Member: methenyltetrahydrofolate cyclohydrolase (EC 3.5.4.9); formate--tetrahydrofolate ligase (EC 6.3.4.3). Genes: Mthfd1 (MOHOCH_R07615, A0A7K7XGR8)
  (6R)-5,10-methenyltetrahydrofolate + H2O = (6R)-10-formyltetrahydrofolate + H(+) [RHEA:23700]
  (6S)-5,6,7,8-tetrahydrofolate + formate + ATP = (6R)-10-formyltetrahydrofolate + ADP + phosphate [RHEA:20221]
Other members. Genes: Mthfd1l (MOHOCH_R03662, A0A7K7X3S5), Shmt2 (MOHOCH_R05529, A0A7K7XG07)
